Organism: Microbispora cellulosiformans. Proteins placed by automatic annotation (unreviewed entries).

Sub-pathway: (S)-dihydroorotate from bicarbonate
Step 1 of 3: carbamoyl-phosphate synthase (glutamine-hydrolyzing) (EC 6.3.5.5); glutaminase (EC 3.5.1.2). Genes: carA (F5972_09455, A0A5J5K6Q9)
  hydrogencarbonate + L-glutamine + 2 ATP + H2O = carbamoyl phosphate + L-glutamate + 2 ADP + phosphate + 2 H(+) [RHEA:18633]
  L-glutamine + H2O = L-glutamate + NH4(+) [RHEA:15889]
Step 1 of 3: carbamoyl-phosphate synthase (glutamine-hydrolyzing) (EC 6.3.5.5); carbamoyl-phosphate synthase (ammonia) (EC 6.3.4.16). Genes: carB (F5972_09460, A0A5J5K5H0)
  hydrogencarbonate + L-glutamine + 2 ATP + H2O = carbamoyl phosphate + L-glutamate + 2 ADP + phosphate + 2 H(+) [RHEA:18633]
  hydrogencarbonate + NH4(+) + 2 ATP = carbamoyl phosphate + 2 ADP + phosphate + 2 H(+) [RHEA:18029]
Step 2 of 3: aspartate carbamoyltransferase (EC 2.1.3.2). Genes: pyrB (F5972_09445, A0A5J5K7R2)
  carbamoyl phosphate + L-aspartate = N-carbamoyl-L-aspartate + phosphate + H(+) [RHEA:20013]
Step 3 of 3: dihydroorotase (EC 3.5.2.3). Genes: pyrC (F5972_09450, A0A5J5K8S2)
  (S)-dihydroorotate + H2O = N-carbamoyl-L-aspartate + H(+) [RHEA:24296]

Sub-pathway: orotate from (S)-dihydroorotate (quinone route)
Step 1 of 1: dihydroorotate dehydrogenase (quinone) (EC 1.3.5.2). Genes: pyrD (F5972_25575, A0A5J5JXF6)
  (S)-dihydroorotate + a quinone = orotate + a quinol [RHEA:30187]

Sub-pathway: UMP from orotate
Step 1 of 2: orotate phosphoribosyltransferase (EC 2.4.2.10). Genes: pyrE (F5972_14040, A0A5J5K4M4)
  orotidine 5'-phosphate + diphosphate = orotate + 5-phospho-alpha-D-ribose 1-diphosphate [RHEA:10380]
Step 2 of 2: orotidine-5'-phosphate decarboxylase (EC 4.1.1.23). Genes: pyrF (F5972_09475, A0A5J5K841)
  orotidine 5'-phosphate + H(+) = UMP + CO2 [RHEA:11596]

Not placed at a step:
Member. Genes: pyrD (F5972_09470, A0A5J5K8T8)
  (S)-dihydroorotate + A = orotate + AH2 [RHEA:18073]

Pathway: UMP biosynthesis via de novo pathway (pyrimidine metabolism) in Microbispora cellulosiformans.
